Organism: Manihot esculenta
Source: MapMan bin assignment (MapMan store resource 540)

Genes assigned to this bin (3):
- LOC110616582 (presenilin-like protein At2g29900)
- LOC110619927 (presenilin-like protein At1g08700)
- LOC110621951 (presenilin-like protein At1g08700)

MapMan bin: Protein modification > targeting peptide maturation > endomembrane system > gamma secretase complex > catalytic component PS
Identifier: 18.11.1.5.1
Parent bin: Protein modification > targeting peptide maturation > endomembrane system > gamma secretase complex
